A KEGG organism pathway
Organism: Clostridioides difficile 630 (Prokaryotes > Bacteria > Clostridia > Clostridioides)
Genes are placed on KEGG's reference pathway by orthology. The organism may not use every step.

Genes
* dnaQ (CDIF630_02636): DNA polymerase III, epsilon subunit [K02342; EC 2.7.7.7]
* dnaE (CDIF630_03701): DNA polymerase III DnaE subunit alpha [K02337; EC 2.7.7.7]
* polC (CDIF630_01460): DNA polymerase III PolC-type [K03763; EC 2.7.7.7]
* dnaX (CDIF630_00030): DNA polymerase III subunit gamma / tau [K02343; EC 2.7.7.7]
* CDIF630_03864: DNA polymerase III, delta prime subunit [K02341; EC 2.7.7.7]
* yqeN (CDIF630_02720): putative DNA polymerase III, delta subunit [K02340; EC 2.7.7.7]
* dnaN (CDIF630_00002): DNA polymerase III subunit beta [K02338; EC 2.7.7.7]
* dnaC (CDIF630_03985): replicative DNA helicase DnaC [K02314; EC 5.6.2.3]
* dnaG (CDIF630_01618): DNA primase [K02316; EC 2.7.7.101]
* CDIF630_03222: putative phage single-strand DNA-binding protein [K03111]
* ssb2 (CDIF630_03991): single-stranded DNA-binding protein [K03111]
* rnhB (CDIF630_01415): ribonuclease HII [K03470; EC 3.1.26.4]
* polA (CDIF630_01275): DNA polymerase I (POLI) [K02335; EC 2.7.7.7]
* ligA (CDIF630_03610): DNA ligase [K01972; EC 6.5.1.2]

This pathway is DNA replication - Clostridioides difficile 630.
KEGG pathway pdc03030
Class: Genetic Information Processing > Replication and repair

A complex network of interacting proteins and enzymes is required for DNA replication. Generally, DNA replication follows a multistep enzymatic pathway. At the DNA replication fork, a DNA helicase (DnaB or MCM complex) precedes the DNA synthetic machinery and unwinds the duplex parental DNA in cooperation with the SSB or RPA. On the leading strand, replication occurs continuously in a 5 to 3 direction, whereas on the lagging strand, DNA replication occurs discontinuously by synthesis and joining of short Okazaki fragments. In prokaryotes, the leading strand replication apparatus consists of a DNA polymerase (pol III core), a sliding clamp (beta), and a clamp loader (gamma delta complex). The DNA primase (DnaG) is needed to form RNA primers. Normally, during replication of the lagging-strand DNA template, an RNA primer is removed either by an RNase H or by the 5 to 3 exonuclease activity of DNA pol I, and the DNA ligase joins the Okazaki fragments. In eukaryotes, three DNA polymerases (alpha, delta, and epsilon) have been identified. DNA primase forms a permanent complex with DNA polymerase alpha. PCNA and RFC function as a clamp and a clamp loader. FEN 1 and RNase H1 remove the RNA from the Okazaki fragments and DNA ligase I joins the DNA.
